Glycerol degradation via glycerol kinase pathway in Streptomyces xiamenensis

Class: Polyol metabolism. Proteins placed by automatic annotation (unreviewed entries).

Sub-pathway: sn-glycerol 3-phosphate from glycerol
Step 1 of 1: glycerol kinase (EC 2.7.1.30). Genes: glpK (SXIM_04890, A0A0F7FPU1)
  glycerol + ATP = sn-glycerol 3-phosphate + ADP + H(+) [RHEA:21644]
